Fatty Acid Metabolism in Methylosarcina lacus LW14
Subsystem of EMBL GEMs Methylosarcina lacus LW14, a genome-scale metabolic model of Methylosarcina lacus LW14. It holds 3 reactions.
The model file names no subsystems; reactions are grouped by the subsystem or pathway that their identifiers have in BiGG, VMH, KEGG or MetaCyc, so a group may be only a fragment of its pathway.

1. FAO10
   ATP + 9 CoA + 7 FAD + 8 H2O + 8 NAD+ + Octadecenoate (n-C18:1) => 9 Acetyl-CoA + AMP + 7 FADH2 + 8 H+ + 8 NADH + Diphosphate  (cytosol)

2. Fatty acid oxidation (octadecanoate)
   ATP + 9 CoA + 8 FAD + 8 H2O + 8 NAD+ + Octadecanoate (n-C18:0) => 9 Acetyl-CoA + AMP + 8 FADH2 + 8 H+ + 8 NADH + Diphosphate  (cytosol)

3. PLCD
   H2O + Phosphatidyl 1D myo inositol => 1,2-Diacyl-sn-glycerol (dihexadecanoyl, n-C16:0) + H+ + 1D-myo-Inositol 1-phosphate  (cytosol)